DNA replication in Clunio marinus

Class: Genetic information processing. Proteins placed by automatic annotation (unreviewed entries).

Member: ribonucleoside-diphosphate reductase (EC 1.17.4.1). Genes: CLUMA_CG000713 (A0A1J1HFW3), CLUMA_CG017974 (A0A1J1IZ58)
  a 2'-deoxyribonucleoside 5'-diphosphate + [thioredoxin]-disulfide + H2O = a ribonucleoside 5'-diphosphate + [thioredoxin]-dithiol [RHEA:23252]
